Pathway: Nicotinate and nicotinamide metabolism - Haloplanus rubicundus CBA1112
KEGG pathway haq00760
Organism: Haloplanus rubicundus CBA1112 (Prokaryotes > Archaea > Methanobacteriota > Haloplanus)
Derived from the reference map by orthology, which does not show that the pathway is active here.
Class: Metabolism > Metabolism of cofactors and vitamins

Reactions
* Nicotinate D-ribonucleotide <=> Deamino-NAD+. ATP + Nicotinate D-ribonucleotide <=> Diphosphate + Deamino-NAD+ (R03005, EC 2.7.7.1). Catalysed by nicotinamide-nucleotide adenylyltransferase: DU484_08590.
* Deamino-NAD+ => NAD+. ATP + Deamino-NAD+ + Ammonia <=> AMP + Diphosphate + NAD+ (R00189, EC 6.3.1.5). Catalysed by NAD+ synthase: DU484_03545.
* Nicotinate D-ribonucleotide <=> Nicotinate. Nicotinate D-ribonucleotide + Diphosphate + ADP + Orthophosphate <=> Nicotinate + 5-Phospho-alpha-D-ribose 1-diphosphate + ATP + H2O + H+ (R01724, EC 6.3.4.21). Catalysed by nicotinate phosphoribosyltransferase: DU484_03930.
* Nicotinate D-ribonucleotide => Nicotinate D-ribonucleoside. Nicotinate D-ribonucleotide + H2O <=> Nicotinate D-ribonucleoside + Orthophosphate (R03346, EC 3.1.3.5). Catalysed by 5'/3'-nucleotidase: surE (DU484_09280).
* Nicotinamide D-ribonucleotide <=> NAD+. ATP + Nicotinamide D-ribonucleotide <=> Diphosphate + NAD+ (R00137, EC 2.7.7.1). Catalysed by nicotinamide-nucleotide adenylyltransferase: DU484_08590.
* NAD+ => NADP+. ATP + NAD+ <=> ADP + NADP+ (R00104, EC 2.7.1.23). Catalysed by NAD+ kinase: DU484_09175, DU484_16425.
* NAD+ <=> NADP+. NADPH + NAD+ + H+ <=> NADP+ + NADH + H+ (R13176, EC 7.1.1.1). Catalysed by proton-translocating NAD(P)+ transhydrogenase subunit alpha: DU484_16500, DU484_16505; proton-translocating NAD(P)+ transhydrogenase subunit beta: DU484_16495.
* Nicotinamide D-ribonucleotide => Nicotinate D-ribonucleotide. Nicotinamide D-ribonucleotide + H2O <=> Nicotinate D-ribonucleotide + Ammonia (R02322, EC 3.5.1.42). Catalysed by nicotinamide-nucleotide amidase: DU484_17430.
* Nicotinamide D-ribonucleotide => Nicotinamide-beta-riboside. Nicotinamide D-ribonucleotide + H2O <=> Nicotinamide-beta-riboside + Orthophosphate (R02323, EC 3.1.3.5). Catalysed by 5'/3'-nucleotidase: surE.
